Pathway: Lipoic acid metabolism - Ostrinia furnacalis (Asian corn borer)
KEGG pathway ofu00785
Organism: Ostrinia furnacalis (Asian corn borer) (Eukaryotes > Animals > Insects > Lepidoptera)
Derived from the reference map by orthology, which does not show that the pathway is active here.
Class: Metabolism > Metabolism of cofactors and vitamins

[Pyruvate oxidation, pyruvate => acetyl-CoA (module M00307, complete in this genome)]
1. Pyruvate + Thiamin diphosphate => 2-(alpha-Hydroxyethyl)thiamine diphosphate. Pyruvate + Thiamin diphosphate <=> 2-(alpha-Hydroxyethyl)thiamine diphosphate + CO2 (R00014, EC 1.2.4.1). Catalysed by pyruvate dehydrogenase E1 component subunit alpha: L(b002) (114351656); pyruvate dehydrogenase E1 component subunit beta: Pdhb (114353423).
2. 2-(alpha-Hydroxyethyl)thiamine diphosphate + Enzyme N6-(lipoyl)lysine <=> [Dihydrolipoyllysine-residue acetyltransferase] S-acetyldihydrolipoyllysine + Thiamin diphosphate (R03270, EC 1.2.4.1). Catalysed by pyruvate dehydrogenase E1 component subunit alpha: L(b002); pyruvate dehydrogenase E1 component subunit beta: Pdhb.
3. [Dihydrolipoyllysine-residue acetyltransferase] S-acetyldihydrolipoyllysine => Acetyl-CoA + Enzyme N6-(dihydrolipoyl)lysine. Acetyl-CoA + Enzyme N6-(dihydrolipoyl)lysine <=> CoA + [Dihydrolipoyllysine-residue acetyltransferase] S-acetyldihydrolipoyllysine (R02569, EC 2.3.1.12). Catalysed by pyruvate dehydrogenase E2 component (dihydrolipoyllysine-residue acetyltransferase): muc (114353830).
Alternative to steps 1-3: Pyruvate => Acetyl-CoA. Pyruvate + CoA + NAD+ <=> Acetyl-CoA + CO2 + NADH + H+ (R00209, EC 1.2.1.104). Catalysed by pyruvate dehydrogenase E1 component subunit alpha: L(b002); pyruvate dehydrogenase E1 component subunit beta: Pdhb; dihydrolipoyl dehydrogenase: DLDH (114360560); pyruvate dehydrogenase E2 component (dihydrolipoyllysine-residue acetyltransferase): muc.
4. Enzyme N6-(dihydrolipoyl)lysine <=> Enzyme N6-(lipoyl)lysine. Enzyme N6-(dihydrolipoyl)lysine + NAD+ <=> Enzyme N6-(lipoyl)lysine + NADH + H+ (R07618, EC 1.8.1.4). Catalysed by dihydrolipoyl dehydrogenase: DLDH.

[Glycine cleavage system (module M00621, complete in this genome)]
1. Glycine + Lipoylprotein <=> [Protein]-S8-aminomethyldihydrolipoyllysine + CO2 (R03425, EC 1.4.4.2). Catalysed by glycine cleavage system P protein (glycine dehydrogenase): 114362894.
2. [Protein]-S8-aminomethyldihydrolipoyllysine + Tetrahydrofolate <=> Dihydrolipoylprotein + 5,10-Methylenetetrahydrofolate + Ammonia (R04125, EC 2.1.2.10). Catalysed by glycine cleavage system T protein (aminomethyltransferase): 114364606.
3. Dihydrolipoylprotein <=> Lipoylprotein. Dihydrolipoylprotein + NAD+ <=> Lipoylprotein + NADH + H+ (R03815, EC 1.8.1.4). Catalysed by dihydrolipoyl dehydrogenase: DLDH.
4. From the substrate of step 2: Glycine + Tetrahydrofolate => Ammonia + 5,10-Methylenetetrahydrofolate. Glycine + Tetrahydrofolate + NAD+ <=> 5,10-Methylenetetrahydrofolate + Ammonia + CO2 + NADH + H+ (R01221, EC 1.4.1.27). Catalysed by glycine cleavage system P protein (glycine dehydrogenase): 114362894; dihydrolipoyl dehydrogenase: DLDH; glycine cleavage system T protein (aminomethyltransferase): 114364606; glycine cleavage system H protein: 114350197, 114352137.

[Lipoic acid biosynthesis, animals and bacteria, octanoyl-ACP => dihydrolipoyl-H => dihydrolipoyl-E2 (module M00883, complete in this genome)]
1. Octanoyl-[acp] => [Glycine cleavage system H]-N6-octanoyl-L-lysine. Octanoyl-[acp] + Glycine cleavage system H <=> [Glycine cleavage system H]-N6-octanoyl-L-lysine + Acyl-carrier protein (R12428, EC 2.3.1.181). Catalysed by lipoyl(octanoyl) transferase 2: Lipt2 (114361558).
2. [Glycine cleavage system H]-N6-octanoyl-L-lysine => Dihydrolipoylprotein. [Glycine cleavage system H]-N6-octanoyl-L-lysine + [Fe-S] cluster scaffold protein carrying a [4Fe-4S]2+ cluster + 2 S-Adenosyl-L-methionine + 2 Reduced [2Fe-2S] ferredoxin + 8 H+ <=> Dihydrolipoylprotein + [Fe-S] cluster scaffold protein + 2 Hydrogen sulfide + 4 Fe2+ + 2 L-Methionine + 2 5'-Deoxyadenosine + 2 Oxidized [2Fe-2S] ferredoxin (R12424, EC 2.8.1.8). Catalysed by lipoyl synthase: Las (114351354).
3. Dihydrolipoylprotein => Enzyme N6-(dihydrolipoyl)lysine. Dihydrolipoylprotein + Lipoyl-carrier protein E2 <=> Glycine cleavage system H + Enzyme N6-(dihydrolipoyl)lysine (R12432, EC 2.3.1.204). Catalysed by lipoyltransferase 1: Lipt1 (114351760).

[Lipoic acid biosynthesis, plants and bacteria, octanoyl-ACP => dihydrolipoyl-E2/H (module M00881, partly present)]
1. Octanoyl-[acp] => [Lipoyl-carrier protein E2]-N6-octanoyl-L-lysine. Octanoyl-[acp] + Lipoyl-carrier protein E2 <=> [Lipoyl-carrier protein E2]-N6-octanoyl-L-lysine + Acyl-carrier protein (R12427, EC 2.3.1.181). Catalysed by lipoyltransferase 1: Lipt1.
2. [Lipoyl-carrier protein E2]-N6-octanoyl-L-lysine => Enzyme N6-(dihydrolipoyl)lysine. [Lipoyl-carrier protein E2]-N6-octanoyl-L-lysine + [Fe-S] cluster scaffold protein carrying a [4Fe-4S]2+ cluster + 2 S-Adenosyl-L-methionine + 2 Reduced [2Fe-2S] ferredoxin + 8 H+ <=> Enzyme N6-(dihydrolipoyl)lysine + [Fe-S] cluster scaffold protein + 2 Hydrogen sulfide + 4 Fe2+ + 2 L-Methionine + 2 5'-Deoxyadenosine + 2 Oxidized [2Fe-2S] ferredoxin (R12423, EC 2.8.1.8). Catalysed by lipoyl synthase: Las.
3. From the substrate of step 1: Octanoyl-[acp] => [Glycine cleavage system H]-N6-octanoyl-L-lysine. Reaction R12428 (Lipt2), as in step 1 of module M00883.
4. [Glycine cleavage system H]-N6-octanoyl-L-lysine => Dihydrolipoylprotein. Reaction R12424 (Las), as in step 2 of module M00883.

[Further reactions]
Links Enzyme N6-(dihydrolipoyl)lysine + 2-Methylpropanoyl-CoA and [Dihydrolipoyllysine-residue (2-methylpropanoyl)transferase] S-(2-methylpropanoyl)dihydrolipoyllysine. 2-Methylpropanoyl-CoA + Enzyme N6-(dihydrolipoyl)lysine <=> CoA + [Dihydrolipoyllysine-residue (2-methylpropanoyl)transferase] S-(2-methylpropanoyl)dihydrolipoyllysine (R02662, EC 2.3.1.168). Catalysed by 2-oxoisovalerate dehydrogenase E2 component (dihydrolipoyl transacylase): Dbct (114366475).
Links Enzyme N6-(dihydrolipoyl)lysine + (S)-2-Methylbutanoyl-CoA and [Dihydrolipoyllysine-residue (2-methylpropanoyl)transferase] S-(2-methylbutanoyl)dihydrolipoyllysine. (S)-2-Methylbutanoyl-CoA + Enzyme N6-(dihydrolipoyl)lysine <=> CoA + [Dihydrolipoyllysine-residue (2-methylpropanoyl)transferase] S-(2-methylbutanoyl)dihydrolipoyllysine (R03174, EC 2.3.1.168). Catalysed by 2-oxoisovalerate dehydrogenase E2 component (dihydrolipoyl transacylase): Dbct.
Links Enzyme N6-(dihydrolipoyl)lysine + 3-Methylbutanoyl-CoA and [Dihydrolipoyllysine-residue (2-methylpropanoyl)transferase] S-(3-methylbutanoyl)dihydrolipoyllysine. 3-Methylbutanoyl-CoA + Enzyme N6-(dihydrolipoyl)lysine <=> CoA + [Dihydrolipoyllysine-residue (2-methylpropanoyl)transferase] S-(3-methylbutanoyl)dihydrolipoyllysine (R04097, EC 2.3.1.168). Catalysed by 2-oxoisovalerate dehydrogenase E2 component (dihydrolipoyl transacylase): Dbct.
2-Oxoglutarate + Thiamin diphosphate => 3-Carboxy-1-hydroxypropyl-ThPP. 2-Oxoglutarate + Thiamin diphosphate <=> 3-Carboxy-1-hydroxypropyl-ThPP + CO2 (R00621, EC 1.2.4.2). Catalysed by 2-oxoglutarate dehydrogenase E1 component: 114353493, Nc73EF (114357581).
3-Carboxy-1-hydroxypropyl-ThPP + Enzyme N6-(lipoyl)lysine <=> [Dihydrolipoyllysine-residue succinyltransferase] S-succinyldihydrolipoyllysine + Thiamin diphosphate (R03316, EC 1.2.4.2). Catalysed by 2-oxoglutarate dehydrogenase E1 component: 114353493, Nc73EF.
Links Thiamin diphosphate + 3-Methyl-2-oxobutanoic acid and 2-Methyl-1-hydroxypropyl-ThPP. 3-Methyl-2-oxobutanoic acid + Thiamin diphosphate <=> 2-Methyl-1-hydroxypropyl-ThPP + CO2 (R07599, EC 1.2.4.4). Catalysed by 2-oxoisovalerate dehydrogenase E1 component subunit alpha: BckdhA (114363745); 2-oxoisovalerate dehydrogenase E1 component subunit beta: BckdhB (114354951).
Links 2-Methyl-1-hydroxypropyl-ThPP + Enzyme N6-(lipoyl)lysine and Thiamin diphosphate + [Dihydrolipoyllysine-residue (2-methylpropanoyl)transferase] S-(2-methylpropanoyl)dihydrolipoyllysine. 2-Methyl-1-hydroxypropyl-ThPP + Enzyme N6-(lipoyl)lysine <=> [Dihydrolipoyllysine-residue (2-methylpropanoyl)transferase] S-(2-methylpropanoyl)dihydrolipoyllysine + Thiamin diphosphate (R07600, EC 1.2.4.4). Catalysed by 2-oxoisovalerate dehydrogenase E1 component subunit alpha: BckdhA; 2-oxoisovalerate dehydrogenase E1 component subunit beta: BckdhB.
Links Thiamin diphosphate + 4-Methyl-2-oxopentanoate and 3-Methyl-1-hydroxybutyl-ThPP. 4-Methyl-2-oxopentanoate + Thiamin diphosphate <=> 3-Methyl-1-hydroxybutyl-ThPP + CO2 (R07601, EC 1.2.4.4). Catalysed by 2-oxoisovalerate dehydrogenase E1 component subunit alpha: BckdhA; 2-oxoisovalerate dehydrogenase E1 component subunit beta: BckdhB.
Links 3-Methyl-1-hydroxybutyl-ThPP + Enzyme N6-(lipoyl)lysine and Thiamin diphosphate + [Dihydrolipoyllysine-residue (2-methylpropanoyl)transferase] S-(3-methylbutanoyl)dihydrolipoyllysine. 3-Methyl-1-hydroxybutyl-ThPP + Enzyme N6-(lipoyl)lysine <=> [Dihydrolipoyllysine-residue (2-methylpropanoyl)transferase] S-(3-methylbutanoyl)dihydrolipoyllysine + Thiamin diphosphate (R07602, EC 1.2.4.4). Catalysed by 2-oxoisovalerate dehydrogenase E1 component subunit alpha: BckdhA; 2-oxoisovalerate dehydrogenase E1 component subunit beta: BckdhB.
Links Thiamin diphosphate + (S)-3-Methyl-2-oxopentanoic acid and 2-Methyl-1-hydroxybutyl-ThPP. (S)-3-Methyl-2-oxopentanoic acid + Thiamin diphosphate <=> 2-Methyl-1-hydroxybutyl-ThPP + CO2 (R07603, EC 1.2.4.4). Catalysed by 2-oxoisovalerate dehydrogenase E1 component subunit alpha: BckdhA; 2-oxoisovalerate dehydrogenase E1 component subunit beta: BckdhB.
Links 2-Methyl-1-hydroxybutyl-ThPP + Enzyme N6-(lipoyl)lysine and Thiamin diphosphate + [Dihydrolipoyllysine-residue (2-methylpropanoyl)transferase] S-(2-methylbutanoyl)dihydrolipoyllysine. 2-Methyl-1-hydroxybutyl-ThPP + Enzyme N6-(lipoyl)lysine <=> [Dihydrolipoyllysine-residue (2-methylpropanoyl)transferase] S-(2-methylbutanoyl)dihydrolipoyllysine + Thiamin diphosphate (R07604, EC 1.2.4.4). Catalysed by 2-oxoisovalerate dehydrogenase E1 component subunit alpha: BckdhA; 2-oxoisovalerate dehydrogenase E1 component subunit beta: BckdhB.
Thiamin diphosphate + 2-Oxoadipate => 4-Carboxy-1-hydroxybutyryl-ThPP. 2-Oxoadipate + Thiamin diphosphate <=> 4-Carboxy-1-hydroxybutyryl-ThPP + CO2 (R13166, EC 1.2.4.-). Catalysed by 2-oxoadipate dehydrogenase E1 component: 114358440.
4-Carboxy-1-hydroxybutyryl-ThPP + Enzyme N6-(lipoyl)lysine <=> [Dihydrolipoyllysine-residue succinyltransferase] S-glutaryldihydrolipoyllysine + Thiamin diphosphate (R13167, EC 1.2.4.-). Catalysed by 2-oxoadipate dehydrogenase E1 component: 114358440.
[Dihydrolipoyllysine-residue succinyltransferase] S-glutaryldihydrolipoyllysine => Enzyme N6-(dihydrolipoyl)lysine + Glutaryl-CoA. Glutaryl-CoA + Enzyme N6-(dihydrolipoyl)lysine <=> CoA + [Dihydrolipoyllysine-residue succinyltransferase] S-glutaryldihydrolipoyllysine (R02571, EC 2.3.1.61). Catalysed by 2-oxoglutarate dehydrogenase E2 component (dihydrolipoamide succinyltransferase): 114353014, 114364495, 114364508.
[Dihydrolipoyllysine-residue succinyltransferase] S-succinyldihydrolipoyllysine => Succinyl-CoA + Enzyme N6-(dihydrolipoyl)lysine. Succinyl-CoA + Enzyme N6-(dihydrolipoyl)lysine <=> CoA + [Dihydrolipoyllysine-residue succinyltransferase] S-succinyldihydrolipoyllysine (R02570, EC 2.3.1.61). Catalysed by 2-oxoglutarate dehydrogenase E2 component (dihydrolipoamide succinyltransferase): 114353014, 114364495, 114364508.
Lipoyl-AMP => Enzyme N6-(lipoyl)lysine. Lipoyl-AMP + Lipoyl-carrier protein E2 <=> Enzyme N6-(lipoyl)lysine + AMP (R12450). Catalysed by lipoyltransferase 1: Lipt1.

[Modules complete in this genome]
Glycine cleavage system (M00621)
Pyruvate oxidation, pyruvate => acetyl-CoA (M00307)
Lipoic acid biosynthesis, eukaryotes, octanoyl-ACP => dihydrolipoyl-H (M00882)
Lipoic acid biosynthesis, animals and bacteria, octanoyl-ACP => dihydrolipoyl-H => dihydrolipoyl-E2 (M00883)
